Cell cycle organisation > organellar DNA replication > DNA recombination > recombination mediator (RAD52)
Oryza brachyantha, MapMan bin assignment (PLAZA 5.0)

Identifier: 13.5.7.2
Parent bin: Cell cycle organisation > organellar DNA replication > DNA recombination

Genes assigned to this bin (3):
- LOC102715528 (DNA repair RAD52-like protein 1, mitochondrial)
- OB03G48130
- OB09G22760
